Organism: Trochodendron aralioides
Source: MapMan bin assignment (PLAZA 5.0)

Plastid (43):
TAR629G0163, TAR381G0860, TAR627G0720, TAR633G1936, TAR629G2914, TAR362G0123, TAR375G0232, TAR627G0203, TAR633G2240, TAR629G2366, TAR381G1666, TAR371G1135, TAR629G3445, TAR633G0362, TAR623G1464, TAR535G0005, TAR625G0278, TAR381G0019, TAR369G0905, TAR365G1067, TAR628G0147, TAR628G0064, TAR371G0970, TAR629G2377, TAR625G0170,
TAR623G0486, TAR622G0072, TAR374G1584, TAR636G3369, TAR626G1703, TAR362G0796, TAR628G1386, TAR629G1446, TAR381G1729, TAR371G0897, TAR623G1717, TAR375G0765, TAR629G0577, TAR624G0334, TAR374G1091, TAR374G0782, TAR375G0921, TAR629G0699

Mitochondrion and peroxisome (17):
TAR625G1467, TAR628G0314, TAR381G0550, TAR362G1060, TAR627G0640, TAR374G1649, TAR369G0505, TAR636G1178, TAR629G1607, TAR622G1344, TAR629G3165, TAR374G1172, TAR623G0898, TAR633G1100, TAR623G0279, TAR376G0912, TAR374G1149

MapMan bin: Cell cycle organisation > organelle division
Identifier: 13.6
Parent bin: Cell cycle organisation
Child terms with annotated genes: Cell cycle organisation > organelle division > plastid division (43); Cell cycle organisation > organelle division > mitochondrion and peroxisome division (17)
